A KEGG organism pathway
Organism: Talaromyces rugulosus (Eukaryotes > Fungi > Ascomycetes > Eurotiomycetes)
Projected from a reference pathway through KEGG orthologs, so not all of it need apply to this organism.

Reaction sequence 1:
(1) L-Aspartate => 4-Phospho-L-aspartate. ATP + L-Aspartate <=> ADP + 4-Phospho-L-aspartate (R00480, EC 2.7.2.4). Catalysed by aspartate kinase: TRUGW13939_07962.
(2) 4-Phospho-L-aspartate => L-Aspartate 4-semialdehyde. L-Aspartate 4-semialdehyde + Orthophosphate + NADP+ <=> 4-Phospho-L-aspartate + NADPH + H+ (R02291, EC 1.2.1.11). Catalysed by aspartate-semialdehyde dehydrogenase: TRUGW13939_00707.
(3) L-Aspartate 4-semialdehyde <=> L-Homoserine. L-Homoserine + NAD+ <=> L-Aspartate 4-semialdehyde + NADH + H+ (R01773, EC 1.1.1.3). Catalysed by homoserine dehydrogenase: TRUGW13939_03925. Alternatively: L-Homoserine + NADP+ <=> L-Aspartate 4-semialdehyde + NADPH + H+ (R01775, EC 1.1.1.3). Catalysed by homoserine dehydrogenase: TRUGW13939_03925.
(4) L-Homoserine => O-Phospho-L-homoserine. ATP + L-Homoserine <=> ADP + O-Phospho-L-homoserine (R01771, EC 2.7.1.39). Catalysed by homoserine kinase: TRUGW13939_07984.
(5) O-Phospho-L-homoserine => L-Threonine. O-Phospho-L-homoserine + H2O <=> L-Threonine + Orthophosphate (R01466, EC 4.2.3.1). Catalysed by threonine synthase: TRUGW13939_05101.

Reaction sequence 2:
(1) 3-Phospho-D-glycerate <=> 3-Phosphonooxypyruvate. 3-Phospho-D-glycerate + NAD+ <=> 3-Phosphonooxypyruvate + NADH + H+ (R01513, EC 1.1.1.95). Catalysed by D-3-phosphoglycerate dehydrogenase / 2-oxoglutarate reductase: TRUGW13939_07955, TRUGW13939_03989.
(2) 3-Phosphonooxypyruvate <=> O-Phospho-L-serine. O-Phospho-L-serine + 2-Oxoglutarate <=> 3-Phosphonooxypyruvate + L-Glutamate (R04173, EC 2.6.1.52). Catalysed by phosphoserine aminotransferase: TRUGW13939_09329.
(3) O-Phospho-L-serine => L-Serine. O-Phospho-L-serine + H2O <=> L-Serine + Orthophosphate (R00582, EC 3.1.3.3). Catalysed by phosphoserine phosphatase: TRUGW13939_11122.

Reaction sequence 3:
(1) L-Serine + L-Homocysteine => L-Cystathionine. L-Serine + L-Homocysteine <=> L-Cystathionine + H2O (R01290, EC 4.2.1.22). Catalysed by cystathionine beta-synthase: TRUGW13939_06132.
(2) L-Cystathionine <=> L-Cysteine. L-Cystathionine + H2O <=> L-Cysteine + Ammonia + 2-Oxobutanoate (R01001, EC 4.4.1.1). Catalysed by cystathionine gamma-lyase: TRUGW13939_01114.

Reaction sequence 4 (genes listed for only part of it):
(1) Betaine => N,N-Dimethylglycine. Reaction R13016. No gene is listed for this step.
(2) N,N-Dimethylglycine => Sarcosine. N,N-Dimethylglycine + Tetrahydrofolate + Oxygen <=> Sarcosine + 5,10-Methylenetetrahydrofolate + Hydrogen peroxide (R01564, EC 1.5.3.10). Catalysed by dimethylglycine oxidase: TRUGW13939_11773.
(3) Sarcosine => Glycine. Sarcosine + H2O + Oxygen <=> Glycine + Formaldehyde + Hydrogen peroxide (R00610, EC 1.5.3.1). Catalysed by sarcosine oxidase / L-pipecolate oxidase: TRUGW13939_01004, TRUGW13939_01381, TRUGW13939_10185, TRUGW13939_11776, TRUGW13939_04404, TRUGW13939_04714, TRUGW13939_04893, TRUGW13939_07363.
(4) Glycine <=> L-Serine. 5,10-Methylenetetrahydrofolate + Glycine + H2O <=> Tetrahydrofolate + L-Serine (R00945, EC 2.1.2.1). Catalysed by glycine hydroxymethyltransferase: TRUGW13939_03625, TRUGW13939_06162.
(5) L-Serine => Pyruvate. L-Serine <=> Pyruvate + Ammonia (R00220, EC 4.3.1.17, 4.3.1.19). Catalysed by threonine dehydratase: TRUGW13939_09926; L-serine/L-threonine ammonia-lyase: TRUGW13939_09880.

Reaction sequence 5 (genes listed for only part of it):
(1) Glycine + Lipoylprotein <=> [Protein]-S8-aminomethyldihydrolipoyllysine + CO2 (R03425, EC 1.4.4.2). Catalysed by glycine cleavage system P protein (glycine dehydrogenase): TRUGW13939_07327.
(2) [Protein]-S8-aminomethyldihydrolipoyllysine + Tetrahydrofolate => Dihydrolipoylprotein + 5,10-Methylenetetrahydrofolate + Ammonia. Reaction R04125. No gene is listed for this step.
(3) Dihydrolipoylprotein => Lipoylprotein. Dihydrolipoylprotein + NAD+ <=> Lipoylprotein + NADH + H+ (R03815, EC 1.8.1.4). Catalysed by dihydrolipoyl dehydrogenase: TRUGW13939_01820.
(4) From the substrate of step 2: Glycine + Tetrahydrofolate => Ammonia + 5,10-Methylenetetrahydrofolate. Glycine + Tetrahydrofolate + NAD+ <=> 5,10-Methylenetetrahydrofolate + Ammonia + CO2 + NADH + H+ (R01221, EC 1.4.1.27). Catalysed by glycine cleavage system P protein (glycine dehydrogenase): TRUGW13939_07327; dihydrolipoyl dehydrogenase: TRUGW13939_01820; glycine cleavage system H protein: TRUGW13939_11325.

Further reactions:
  Betaine aldehyde => Betaine. Betaine aldehyde + NAD+ + H2O <=> Betaine + NADH + 2 H+ (R02565, EC 1.2.1.8). Catalysed by betaine-aldehyde dehydrogenase: TRUGW13939_01926.
  Betaine aldehyde => Betaine. Betaine aldehyde + NADP+ + H2O <=> Betaine + NADPH + 2 H+ (R02566, EC 1.2.1.8). Catalysed by betaine-aldehyde dehydrogenase: TRUGW13939_01926.
  L-Threonine <=> Glycine. L-Threonine <=> Glycine + Acetaldehyde (R00751, EC 4.1.2.48). Catalysed by threonine aldolase: TRUGW13939_08594, TRUGW13939_01625, TRUGW13939_10062, TRUGW13939_03140, TRUGW13939_06993.
  Glycine => Glyoxylate. Glycine + H2O + Oxygen <=> Glyoxylate + Ammonia + Hydrogen peroxide (R00366, EC 1.4.3.3). Catalysed by D-amino-acid oxidase: TRUGW13939_08536, TRUGW13939_00347, TRUGW13939_10389, TRUGW13939_01718, TRUGW13939_02197, TRUGW13939_10897, TRUGW13939_11803, TRUGW13939_05182.
  Aminoacetone => Methylglyoxal. Aminoacetone + H2O + Oxygen <=> Methylglyoxal + Ammonia + Hydrogen peroxide (R02529, EC 1.4.3.21, 1.4.3.4). Catalysed by monoamine oxidase: TRUGW13939_10937, TRUGW13939_03565; primary-amine oxidase: TRUGW13939_08176, TRUGW13939_09611, TRUGW13939_01818, TRUGW13939_04593, TRUGW13939_04984.
  Glycine <=> Glyoxylate. Glycine + 2-Oxoglutarate <=> Glyoxylate + L-Glutamate (R00372, EC 2.6.1.44). Catalysed by alanine-glyoxylate transaminase / serine-glyoxylate transaminase / serine-pyruvate transaminase: TRUGW13939_03231.
  Glycine => 5-Aminolevulinate. Succinyl-CoA + Glycine <=> 5-Aminolevulinate + CoA + CO2 (R00830, EC 2.3.1.37). Catalysed by 5-aminolevulinate synthase: TRUGW13939_08017.
  Glycine <=> L-Allothreonine. L-Allothreonine <=> Glycine + Acetaldehyde (R06171, EC 4.1.2.48). Catalysed by threonine aldolase: TRUGW13939_08594, TRUGW13939_01625, TRUGW13939_10062, TRUGW13939_03140, TRUGW13939_06993.
  L-Allothreonine => L-2-Amino-3-oxobutanoic acid. L-Allothreonine + NADP+ <=> L-2-Amino-3-oxobutanoic acid + NADPH + H+ (R10851, EC 1.1.1.381). Catalysed by 3-hydroxy acid dehydrogenase / malonic semialdehyde reductase: TRUGW13939_08085, TRUGW13939_05573.
  L-Threonine => 2-Oxobutanoate. L-Threonine <=> 2-Oxobutanoate + Ammonia (R00996, EC 4.3.1.19). Catalysed by threonine dehydratase: TRUGW13939_09926; L-serine/L-threonine ammonia-lyase: TRUGW13939_09880.
  L-Serine <=> Hydroxypyruvate. L-Serine + Pyruvate <=> Hydroxypyruvate + L-Alanine (R00585, EC 2.6.1.51). Catalysed by alanine-glyoxylate transaminase / serine-glyoxylate transaminase / serine-pyruvate transaminase: TRUGW13939_03231.
  L-Serine <=> Glycine. L-Serine + Glyoxylate <=> Hydroxypyruvate + Glycine (R00588, EC 2.6.1.45). Catalysed by alanine-glyoxylate transaminase / serine-glyoxylate transaminase / serine-pyruvate transaminase: TRUGW13939_03231.
  D-Serine <=> Pyruvate. D-Serine <=> Pyruvate + Ammonia (R00221, EC 4.3.1.18). Catalysed by D-serine ammonia-lyase: TRUGW13939_10470.
  L-Serine => L-Cysteine. L-Serine + Hydrogen sulfide <=> L-Cysteine + H2O (R00891, EC 4.2.1.22). Catalysed by cystathionine beta-synthase: TRUGW13939_06132.
  L-Serine => Phosphatidylserine. CDP-diacylglycerol + L-Serine <=> CMP + Phosphatidylserine (R01800, EC 2.7.8.8). Catalysed by CDP-diacylglycerol---serine O-phosphatidyltransferase: TRUGW13939_10758.
  L-Serine => L-Tryptophan. L-Serine + Indoleglycerol phosphate <=> L-Tryptophan + D-Glyceraldehyde 3-phosphate + H2O (R02722, EC 4.2.1.20). Catalysed by tryptophan synthase: TRUGW13939_08697; tryptophan synthase beta chain: TRUGW13939_01514.
  D-Glycerate => 3-Phospho-D-glycerate. ATP + D-Glycerate <=> ADP + 3-Phospho-D-glycerate (R01514, EC 2.7.1.31). Catalysed by D-glycerate 3-kinase: TRUGW13939_01690.
  2-Phospho-D-glycerate <=> 3-Phospho-D-glycerate (R01518, EC 5.4.2.12). Catalysed by 2,3-bisphosphoglycerate-independent phosphoglycerate mutase: TRUGW13939_03623.

The pathway described above: Glycine, serine and threonine metabolism - Talaromyces rugulosus
KEGG pathway trg00260
Class: Metabolism > Amino acid metabolism

Modules complete in this genome:
  Serine biosynthesis, glycerate-3P => serine (M00020)
  Cysteine biosynthesis, homocysteine + serine => cysteine (M00338)
  Threonine biosynthesis, aspartate => homoserine => threonine (M00018)
